A KEGG organism pathway
Organism: Acidaminococcus intestini (Prokaryotes > Bacteria > other Bacillota > Acidaminococcus)
Projected from a reference pathway through KEGG orthologs, so not all of it need apply to this organism.

Reaction sequence 1
Step 1: D-Glucose 1-phosphate => dTDP-glucose. dTTP + D-Glucose 1-phosphate <=> Diphosphate + dTDP-glucose (R02328, EC 2.7.7.24). Catalysed by glucose-1-phosphate thymidylyltransferase: rfbA (Acin_1003).
Step 2: dTDP-glucose => dTDP-4-oxo-6-deoxy-D-glucose. dTDP-glucose <=> dTDP-4-oxo-6-deoxy-D-glucose + H2O (R06513, EC 4.2.1.46). Catalysed by dTDP-glucose 4,6-dehydratase: rfbB (Acin_1004), wbpP (Acin_1008).
Step 3: dTDP-4-oxo-6-deoxy-D-glucose <=> dTDP-4-dehydro-beta-L-rhamnose (R06514, EC 5.1.3.13). Catalysed by dTDP-4-dehydrorhamnose 3,5-epimerase: rfbC (Acin_1007).
Step 4: dTDP-4-dehydro-beta-L-rhamnose => dTDP-L-rhamnose. dTDP-L-rhamnose + NADP+ <=> dTDP-4-dehydro-beta-L-rhamnose + NADPH + H+ (R02777, EC 1.1.1.133). Catalysed by dTDP-4-dehydrorhamnose reductase: rfbD (Acin_1005).

This pathway is Polyketide sugar unit biosynthesis - Acidaminococcus intestini.
KEGG pathway ain00523
Class: Metabolism > Metabolism of terpenoids and polyketides

Modules complete in this genome
  dTDP-L-Rha biosynthesis, Glc-1P => dTDP-L-Rha (M00793)
